# Predicted complex DNAJC10-DSTYK-EGFL7-FBLN5 and others
Organism: Homo sapiens
Complex Portal accession: CPX-24424

Components:
1. DSTYK (Dual serine/threonine and tyrosine protein kinase, UniProt Q6XUX3)
2. DNAJC10 (Endoplasmic reticulum disulfide reductase DNAJC10, UniProt Q8IXB1)
3. LTBP3 (Latent-transforming growth factor beta-binding protein 3, UniProt Q9NS15)
4. FBLN5 (Fibulin-5, UniProt Q9UBX5)
5. EGFL7 (Epidermal growth factor-like protein 7, UniProt Q9UHF1)
6. PTRH2 (Peptidyl-tRNA hydrolase 2, mitochondrial, UniProt Q9Y3E5)

hu.MAP: huMAP3_10181.1
Evidence: machine learning method evidence used in automatic assertion (ECO:0008004)